Organism: Selaginella moellendorffii
Source: MapMan bin assignment (PLAZA 5.0)

Genes assigned to this bin (4):
SMO114G0036 SMO166G0044 SMO358G0069 SMO143G0005

MapMan bin: Protein modification > phosphorylation > TKL protein kinase superfamily > RLCK-VIII receptor-like protein kinase families > receptor-like protein kinase (RLCK-VIII)
Identifier: 18.4.1.38.1
Parent bin: Protein modification > phosphorylation > TKL protein kinase superfamily > RLCK-VIII receptor-like protein kinase families
